Pathway: Sulfur metabolism - Bacillus cabrialesii
KEGG pathway bcab00920
Organism: Bacillus cabrialesii (Prokaryotes > Bacteria > Bacilli > Bacillus)
Genes are placed on KEGG's reference pathway by orthology. The organism may not use every step.
Class: Metabolism > Energy metabolism

Sulfur is an essential element for life and the metabolism of organic sulfur compounds plays an important role in the global sulfur cycle. Sulfur occurs in various oxidation states ranging from +6 in sulfate to -2 in sulfide (H2S). Sulfate reduction can occur in both an energy consuming assimilatory pathway and an energy producing dissimilatory pathway. The assimilatory pathway, which is found in a wide range of organisms, produces reduced sulfur compounds for the biosynthesis of S-containing amino acids and does not lead to direct excretion of sulfide. In the dissimilatory pathway, which is restricted to obligatory anaerobic bacterial and archaeal lineages, sulfate (or sulfur) is the terminal electron acceptor of the respiratory chain producing large quantities of inorganic sulfide. Both pathways start from the activation of sulfate by reaction with ATP to form adenylyl sulfate (APS). In the assimilatory pathway APS is converted to 3'-phosphoadenylyl sulfate (PAPS) and then reduced to sulfite, and sulfite is further reduced to sulfide by the assimilatory sulfite reductase. In the dissimilatory pathway APS is directly reduced to sulfite, and sulfite is further reduced to sulfide by the dissimilatory sulfite reductase. The capacity for oxidation of sulfur is quite widespread among bacteria and archaea, comprising phototrophs and chemolithoautotrophs. The SOX (sulfur-oxidation) system is a well-known sulfur oxidation pathway and is found in both photosynthetic and non-photosynthetic sulfur-oxidizing bacteria. Green sulfur bacteria and purple sulfur bacteria carry out anoxygenic photosynthesis with reduced sulfur compounds such as sulfide and elemental sulfur, as well as thiosulfate (in some species with the SOX system), as the electron donor for photoautotrophic growth. In some chemolithoautotrophic sulfur oxidizers (such as Thiobacillus denitrificans), it has been suggested that dissimilatory sulfur reduction enzymes operate in the reverse direction, forming a sulfur oxidation pathway from sulfite to APS and then to sulfate.

Assimilatory sulfate reduction, sulfate => H2S (module M00176, complete in this genome)
(1) Sulfate <=> Adenylyl sulfate. ATP + Sulfate <=> Diphosphate + Adenylyl sulfate (R00529, EC 2.7.7.4). Catalysed by sulfate adenylyltransferase: sat (EFK13_06145), sat (EFK13_08620).
(2) Adenylyl sulfate => 3'-Phosphoadenylyl sulfate. ATP + Adenylyl sulfate <=> ADP + 3'-Phosphoadenylyl sulfate (R00509, EC 2.7.1.25). Catalysed by adenylylsulfate kinase: cysC (EFK13_06140), cysC (EFK13_08625).
(3) 3'-Phosphoadenylyl sulfate => Sulfite. Thioredoxin + 3'-Phosphoadenylyl sulfate <=> Thioredoxin disulfide + Sulfite + Adenosine 3',5'-bisphosphate (R02021, EC 1.8.4.8). Catalysed by phosphoadenosine phosphosulfate reductase: EFK13_06150, EFK13_08610.
(4) Sulfite <=> Hydrogen sulfide. Hydrogen sulfide + 3 NADP+ + 3 H2O <=> Sulfite + 3 NADPH + 3 H+ (R00858, EC 1.8.1.2). Catalysed by sulfite reductase (NADPH) flavoprotein alpha-component: EFK13_17165; sulfite reductase (NADPH) hemoprotein beta-component: cysI (EFK13_17160).

Cysteine biosynthesis, serine => cysteine (module M00021, complete in this genome)
(1) L-Serine => O-Acetyl-L-serine. L-Serine + Acetyl-CoA <=> O-Acetyl-L-serine + CoA (R00586, EC 2.3.1.30). Catalysed by serine O-acetyltransferase: cysE (EFK13_00615).
(2) O-Acetyl-L-serine + Hydrogen sulfide => L-Cysteine. O-Acetyl-L-serine + Hydrogen sulfide <=> L-Cysteine + Acetate (R00897, EC 2.5.1.47). Catalysed by cysteine synthase: cysK (EFK13_00440), cysK (EFK13_15240).

Further reactions
- 3'-Phosphoadenylyl sulfate => Adenylyl sulfate. 3'-Phosphoadenylyl sulfate + H2O <=> Adenylyl sulfate + Orthophosphate (R00508, EC 3.1.3.7). Catalysed by bifunctional oligoribonuclease and PAP phosphatase NrnA: nrnA (EFK13_14885).
- O-Succinyl-L-homoserine + Hydrogen sulfide => Succinate + L-Homocysteine. O-Succinyl-L-homoserine + Hydrogen sulfide <=> L-Homocysteine + Succinate (R01288, EC 2.5.1.48). Catalysed by cystathionine gamma-synthase: metI (EFK13_06620).
- L-Homocysteine => Hydrogen sulfide. L-Homocysteine + H2O <=> Hydrogen sulfide + Ammonia + 2-Oxobutanoate (R01283, EC 4.4.1.2). Catalysed by cystathionine gamma-lyase / homocysteine desulfhydrase: EFK13_13835.
- L-Homoserine => O-Succinyl-L-homoserine. Succinyl-CoA + L-Homoserine <=> CoA + O-Succinyl-L-homoserine (R01777, EC 2.3.1.46). Catalysed by homoserine O-succinyltransferase/O-acetyltransferase: metA (EFK13_11085).
- Alkanesulfonate => Sulfite. Alkanesulfonate + Reduced FMN + Oxygen <=> Aldehyde + FMN + Sulfite + H2O (R07210, EC 1.14.14.5). Catalysed by alkanesulfonate monooxygenase: ssuD (EFK13_05050).
- Methanesulfonic acid => Sulfite. Methanesulfonic acid + Reduced FMN + Oxygen <=> FMN + Sulfite + H2O + Formaldehyde (R10206, EC 1.14.14.34, 1.14.14.5). Catalysed by alkanesulfonate monooxygenase: ssuD.

Other genes on the map
- EFK13_05040: aliphatic sulfonate ABC transporter substrate-binding protein [K15553]
- EFK13_05045: ABC transporter permease [K15554]
- EFK13_05035: ABC transporter ATP-binding protein [K15555; EC 7.6.2.14]

Modules complete in this genome
- Cysteine biosynthesis, serine => cysteine (M00021)
- Assimilatory sulfate reduction, sulfate => H2S (M00176)
